# Ubiquitin mediated proteolysis - Ooceraea biroi (clonal raider ant)
KEGG pathway obo04120
Organism: Ooceraea biroi (clonal raider ant) (Eukaryotes > Animals > Insects > Hymenoptera)
Projected from a reference pathway through KEGG orthologs, so not all of it need apply to this organism.
Class: Genetic Information Processing > Folding, sorting and degradation

## Genes
  105276415: polyubiquitin-A [K08770]
  Ubi-p63E (105286724): polyubiquitin-63E [K08770]
  RpL40 (105274524): ribosomal protein L40 [K02927]
  RpS27A (105288101): ribosomal protein S27A [K02977]
  Uba1 (105284756): ubiquitin-like activating enzyme 1 [K03178; EC 6.2.1.45]
  Aos1 (105282543): SUMO1 activating enzyme subunit 1 [K10684; EC 6.2.1.45]
  Uba2 (105279706): ubiquitin-like activating enzyme 2 [K10685; EC 6.2.1.45]
  Uba3 (105281424): ubiquitin-like activating enzyme 3 [K10686; EC 6.2.1.64]
  Ubc6 (105281416): ubiquitin conjugating enzyme 6 isoform X1 [K10573; EC 2.3.2.23]
  vih (105277479): ubiquitin conjugating enzyme vih [K06688; EC 2.3.2.23]
  eff (105287597): ubiquitin-conjugating enzyme E2 eff [K06689; EC 2.3.2.23]
  Ubc2 (105276268): ubiquitin conjugating enzyme 2 [K20217; EC 2.3.2.23]
  105275531: NEDD8-conjugating enzyme UBE2F [K10687; EC 2.3.2.34]
  Ube2g1 (105276284): ubiquitin-conjugating enzyme E2G 1 isoform X1 [K10575; EC 2.3.2.23]
  Ubc7 (105274577): ubiquitin conjugating enzyme 7 [K04555; EC 2.3.2.23]
  UbcE2H (105285869): ubiquitin conjugating enzyme E2H isoform X1 [K10576; EC 2.3.2.23]
  lwr (105285009): LOW QUALITY PROTEIN: ubiquitin conjugating enzyme lesswright [K10577]
  105275391: ubiquitin-conjugating enzyme E2 J1 [K10578; EC 2.3.2.23]
  105276194: ubiquitin-conjugating enzyme E2 J2 [K04554; EC 2.3.2.23]
  105287045: ubiquitin-conjugating enzyme E2-22 kDa [K04649; EC 2.3.2.23]
  113563273: ubiquitin-conjugating enzyme E2-22 kDa [K04649; EC 2.3.2.23]
  Ubc10 (105283381): ubiquitin conjugating enzyme 10 [K04552; EC 2.3.2.23]
  UbcE2M (105284092): NEDD8-conjugating enzyme UbcE2M [K10579; EC 2.3.2.34]
  105282035: ubiquitin-conjugating enzyme E2 N [K10580; EC 2.3.2.23]
  105278455: (E3-independent) E2 ubiquitin-conjugating enzyme UBE2O [K10581; EC 2.3.2.24]
  105280850: LOW QUALITY PROTEIN: transmembrane protein 231 [K10582; EC 2.3.2.23]
  105282519: ubiquitin-conjugating enzyme E2 Q2 [K10582; EC 2.3.2.23]
  105285054: ubiquitin-conjugating enzyme E2 R2 [K02207; EC 2.3.2.23]
  105278685: ubiquitin-conjugating enzyme E2 S isoform X1 [K10583; EC 2.3.2.23]
  105279036: ubiquitin-conjugating enzyme E2 W [K10688; EC 2.3.2.23, 2.3.2.25]
  Bruce (105286332): BIR repeat containing ubiquitin-conjugating enzyme isoform X1 [K10586; EC 2.3.2.23]
  Ube3a (105284537): ubiquitin protein ligase E3A [K10587; EC 2.3.2.26]
  105283743: ubiquitin-protein ligase E3B isoform X1 [K10588; EC 2.3.2.26]
  105279903: ubiquitin-protein ligase E3C [K10589; EC 2.3.2.26]
  Smurf (105279507): SMAD specific E3 ubiquitin protein ligase isoform X1 [K04678; EC 2.3.2.26]
  Su(dx) (105278295): suppressor of deltex [K05633; EC 2.3.2.26]
  ctrip (105282997): E3 ubiquitin-protein ligase ctrip isoform X1 [K10590; EC 2.3.2.26]
  Nedd4 (105279094): E3 ubiquitin-protein ligase Nedd4 isoform X1 [K10591; EC 2.3.2.26]
  HUWE1 (105276800): HECT, UBA and WWE domain containing E3 ubiquitin protein ligase 1 isoform X1 [K10592; EC 2.3.2.26]
  hyd (105276223): E3 ubiquitin-protein ligase hyd [K10593; EC 2.3.2.26]
  HERC2 (105278327): E3 ubiquitin-protein ligase HERC2 [K10595; EC 2.3.2.26]
  Herc4 (105279760): HECT and RLD domain containing E3 ubiquitin ligase 4 isoform X1 [K10615; EC 2.3.2.26]
  Ube4A (105281503): ubiquitination factor E4A [K10596; EC 2.3.2.27]
  Ube4B (105276124): ubiquitination factor E4B [K10597; EC 2.3.2.27]
  STUB1 (105287794): STIP1 homology and U-box containing protein 1 [K09561; EC 2.3.2.27]
  105278854: RING-type E3 ubiquitin-protein ligase PPIL2 [K10598; EC 5.2.1.8]
  Prp19 (105287042): pre-mRNA processing factor 19 [K10599; EC 2.3.2.27]
  105282893: RING finger protein 37 [K10600; EC 2.3.2.27]
  Cbl (105282007): E3 ubiquitin-protein ligase CBL isoform X1 [K04707; EC 2.3.2.27]
  park (105278436): E3 ubiquitin-protein ligase parkin [K04556; EC 2.3.2.31]
  105280771: E3 ubiquitin-protein ligase SIAH1 [K04506; EC 2.3.2.27]
  105280100: TNF receptor-associated factor 6 [K03175; EC 2.3.2.27]
  Rchy1 (105280376): ring finger and CHY zinc finger domain containing 1 isoform X1 [K10144; EC 2.3.2.27]
  Diap2 (105282023): death-associated inhibitor of apoptosis 2 [K16060]
  105282017: putative inhibitor of apoptosis [K16061]
  105283622: E3 ubiquitin-protein ligase XIAP [K16061]
  105283630: death-associated inhibitor of apoptosis 1 [K16061]
  sip3 (105283105): septin interacting protein 3 [K10601; EC 2.3.2.27]
  105280241: breast cancer type 1 susceptibility protein homolog isoform X1 [K10605; EC 2.3.2.27]
  Fancl (105278256): E3 ubiquitin-protein ligase Fancl [K10606; EC 2.3.2.27]
  105284425: uncharacterized protein LOC105284425 isoform X1 [K10608; EC 2.3.2.27]
  Roc1a (105284276): regulator of cullins 1a [K03868; EC 2.3.2.32]
  Cul1 (105287023): cullin 1 [K03347]
  SkpA (105280685): S-phase kinase associated protein 1 SKP1-related A [K03094]
  slmb (105280109): beta-transducin repeat containing E3 ubiquitin protein ligase slmb isoform X1 [K03362]
  Skp2 (105281121): S-phase kinase-associated protein 2 isoform X1 [K03875]
  ago (105275650): F-box and WD-40 domain protein 7 [K10260]
  Cul2 (105285179): cullin 2 [K03870]
  EloC (105283191): transcription elongation factor elongin C isoform X1 [K03872]
  EloB (105287652): transcription elongation factor elongin B [K03873]
  105282073: uncharacterized protein LOC105282073 isoform X1 [K03871]
  Cul3 (105283382): cullin 3 [K03869]
  Keap1 (105284349): kelch like ECH associated protein 1 isoform X1 [K10456]
  RhoBTB (105278927): rho-related BTB domain containing isoform X1 [K07868]
  Cul4 (105287523): cullin 4 [K10609]
  pic (105281228): DNA damage-binding protein pic [K10610]
  abo (105276155): de-etiolated protein 1 abo isoform X1 [K10571]
  105277520: uncharacterized protein LOC105277520 isoform X1 [K10611]
  Cul5 (105287145): cullin 5 [K10612]
  morula (105287700): anaphase promoting complex subunit morula isoform X1 [K03349]
  fzy (105279490): cell division cycle 20 protein fzy [K03363]
  fzr (105281833): fizzy and cell division cycle 20 related [K03364]
  Cdc27 (105279984): cell division cycle protein 27 isoform X1 [K03350]
  APC4 (105280918): anaphase-promoting complex subunit 4 [K03351]
  ida (105284615): anaphase promoting complex subunit 5 ida [K03352]
  Cdc16 (105280998): cell division cycle protein 16 [K03353]
  APC7 (105274741): anaphase-promoting complex subunit 7 [K03354]
  Cdc23 (105287031): cell division cycle protein 23 [K03355]
  APC10 (105282487): anaphase-promoting complex subunit 10 [K03357]
  105276002: anaphase-promoting complex subunit CDC26 [K03359]
  105281669: anaphase-promoting complex subunit 13 [K12456]
  105284567: anaphase-promoting complex subunit 15 isoform X1 [K25228]
